Lipid IV(A) biosynthesis in Marchantia polymorpha

Class: Glycolipid biosynthesis. Proteins placed by automatic annotation (unreviewed entries).

Sub-pathway: lipid IV(A) from (3R)-3-hydroxytetradecanoyl-[acyl-carrier-protein] and UDP-N-acetyl-alpha-D-glucosamine
Step 2 of 6: UDP-3-O-acyl-N-acetylglucosamine deacetylase (EC 3.5.1.108). Genes: MARPO_0012s0127 (A0A2R6XJA8)
  a UDP-3-O-[(3R)-3-hydroxyacyl]-N-acetyl-alpha-D-glucosamine + H2O = a UDP-3-O-[(3R)-3-hydroxyacyl]-alpha-D-glucosamine + acetate [RHEA:67816]

Not placed at a step:
Other members. Genes: MARPO_0002s0307 (A0A2R6XUW2)
